L-isoleucine biosynthesis in Georgenia muralis

Class: Amino-acid biosynthesis. Proteins placed by automatic annotation (unreviewed entries).

Sub-pathway: 2-oxobutanoate from pyruvate
Step 1 of 3: (R)-citramalate synthase (EC 2.3.3.21). Genes: EDD32_0093 (A0A3N4YWV7)
  pyruvate + acetyl-CoA + H2O = (3R)-citramalate + CoA + H(+) [RHEA:19045]

Sub-pathway: L-isoleucine from 2-oxobutanoate
Step 1 of 4: acetolactate synthase (EC 2.2.1.6). Genes: EDD32_0097 (A0A3N4YYZ5), EDD32_0098 (A0A3N4Z1K6)
  2 pyruvate + H(+) = (2S)-2-acetolactate + CO2 [RHEA:25249]
Step 2 of 4: ketol-acid reductoisomerase (NADP(+)) (EC 1.1.1.86); ketol-acid reductoisomerase [NAD(P)(+)] (EC 1.1.1.383). Genes: ilvC (EDD32_0096, A0A3N4ZJB8)
  (2R)-2,3-dihydroxy-3-methylbutanoate + NADP(+) = (2S)-2-acetolactate + NADPH + H(+) [RHEA:22068]
  (2R,3R)-2,3-dihydroxy-3-methylpentanoate + NADP(+) = (S)-2-ethyl-2-hydroxy-3-oxobutanoate + NADPH + H(+) [RHEA:13493]
Step 3 of 4: dihydroxy-acid dehydratase (EC 4.2.1.9). Genes: ilvD (EDD32_0103, A0A3N4Z254)
  (2R,3R)-2,3-dihydroxy-3-methylpentanoate = (S)-3-methyl-2-oxopentanoate + H2O [RHEA:27694]
  (2R)-2,3-dihydroxy-3-methylbutanoate = 3-methyl-2-oxobutanoate + H2O [RHEA:24809]
Step 4 of 4: branched-chain-amino-acid transaminase (EC 2.6.1.42). Genes: EDD32_0094 (A0A3N4Z3R3)
  L-leucine + 2-oxoglutarate = 4-methyl-2-oxopentanoate + L-glutamate [RHEA:18321]
  L-valine + 2-oxoglutarate = 3-methyl-2-oxobutanoate + L-glutamate [RHEA:24813]
  L-isoleucine + 2-oxoglutarate = (S)-3-methyl-2-oxopentanoate + L-glutamate [RHEA:24801]
